A KEGG organism pathway
Organism: Salicibibacter cibarius (Prokaryotes > Bacteria > Bacilli > Salicibibacter)
Projected from a reference pathway through KEGG orthologs, so not all of it need apply to this organism.

Genes
- nth (HUG15_11090): endonuclease III [K10773; EC 3.2.2.-, 4.2.99.18]
- HUG15_22450: uracil-DNA glycosylase [K03648; EC 3.2.2.27]
- mutY (HUG15_08245): A/G-specific adenine glycosylase [K03575; EC 3.2.2.31]
- HUG15_11920: DNA-3-methyladenine glycosylase [K03652; EC 3.2.2.21]
- mutM (HUG15_17890): DNA-formamidopyrimidine glycosylase [K10563; EC 3.2.2.23, 4.2.99.18]
- HUG15_01525: DNA-3-methyladenine glycosylase 2 family protein [K01247; EC 3.2.2.21]
- HUG15_21900: uracil-DNA glycosylase [K21929; EC 3.2.2.27]
- HUG15_09955: deoxyribonuclease IV [K01151; EC 3.1.21.2]
- polA (HUG15_17895): DNA polymerase I [K02335; EC 2.7.7.7]
- recJ (HUG15_08845): single-stranded-DNA-specific exonuclease RecJ [K07462; EC 3.1.-.-]
- ligA (HUG15_07050): NAD-dependent DNA ligase LigA [K01972; EC 6.5.1.2]

Name of this pathway: Base excision repair - Salicibibacter cibarius
KEGG pathway scia03410
Class: Genetic Information Processing > Replication and repair

Base excision repair (BER) is the predominant DNA damage repair pathway for the processing of small base lesions, derived from oxidation and alkylation damages. BER is normally defined as DNA repair initiated by lesion-specific DNA glycosylases and completed by either of the two sub-pathways: short-patch BER where only one nucleotide is replaced and long-patch BER where 2-13 nucleotides are replaced. Each sub-pathway of BER relies on the formation of protein complexes that assemble at the site of the DNA lesion and facilitate repair in a coordinated fashion. This process of complex formation appears to provide an increase in specificity and efficiency to the BER pathway, thereby facilitating the maintenance of genome integrity by preventing the accumulation of highly toxic repair intermediates.
